Target: RAD17
Organism: Homo sapiens
Evidence: text mining, prediction, high-throughput screens or automatic expansion of pathway diagrams; not curated as such by hand
Identifier: O75943
Protein name: Cell cycle checkpoint protein RAD17

Text-mined or predicted regulation:
PRKDC (DNA-dependent protein kinase catalytic subunit) acts on RAD17 [NetworKIN; PMID 17570479]
Transcription factors without a cited paper, each regulates transcription of RAD17: CTCF, ETS1, HNF4A, MITF, STAT1 [PAZAR, DoRothEA confidence D]
Phosphorylation at Ser646 by PRKDC [KEA; PMID 17570479]
Phosphorylation at Ser656 by PRKDC [KEA; PMID 17570479]